# Base excision repair - Pseudopodoces humilis (Tibetan ground-tit)
KEGG pathway phi03410
Organism: Pseudopodoces humilis (Tibetan ground-tit) (Eukaryotes > Animals > Birds > Passeriformes)
Genes are placed on KEGG's reference pathway by orthology. The organism may not use every step.
Class: Genetic Information Processing > Replication and repair

## Genes
* POLE (102114706): DNA polymerase epsilon catalytic subunit A [K02324; EC 2.7.7.7]
* POLE2 (102099645): DNA polymerase epsilon subunit 2 isoform X3 [K02325; EC 2.7.7.7]
* POLE3 (102110275): DNA polymerase epsilon subunit 3 [K02326; EC 2.7.7.7]
* POLD1 (102107278): DNA polymerase delta catalytic subunit [K02327; EC 2.7.7.7]
* POLD2 (102105649): DNA polymerase delta subunit 2 [K02328]
* POLB (102100382): DNA polymerase beta [K02330; EC 2.7.7.7, 4.2.99.-]
* POLG (102114280): DNA polymerase subunit gamma-1 [K02332; EC 2.7.7.7]
* POLG2 (102102762): DNA polymerase subunit gamma-2, mitochondrial [K02333]
* POLD3 (102109245): DNA polymerase delta subunit 3 isoform X1 [K03504]
* POLD4 (102099101): DNA polymerase delta subunit 4 [K03505]
* POLE4 (102113459): DNA polymerase epsilon subunit 4 [K03506; EC 2.7.7.7]
* POLL (102101584): DNA polymerase lambda [K03512; EC 2.7.7.7, 4.2.99.-]
* MUTYH (102110691): A\/G-specific adenine DNA glycosylase [K03575; EC 3.2.2.31]
* UNG (102105310): uracil-DNA glycosylase isoform X1 [K03648; EC 3.2.2.27]
* MPG (102109534): DNA-3-methyladenine glycosylase [K03652; EC 3.2.2.21]
* OGG1 (102109955): N-glycosylase\/DNA lyase isoform X1 [K03660; EC 3.2.2.-, 4.2.99.18]
* FEN1 (102104171): flap endonuclease 1 [K04799; EC 3.1.-.-]
* PCNA (102102468): proliferating cell nuclear antigen [K04802]
* PARG (102110129): poly(ADP-ribose) glycohydrolase isoform X2 [K07759; EC 3.2.1.143]
* PNKP (102107142): bifunctional polynucleotide phosphatase\/kinase [K08073; EC 3.1.3.32, 2.7.1.78]
* NEIL1 (102110638): endonuclease 8-like 1 [K10567; EC 3.2.2.-, 4.2.99.18]
* NEIL2 (102107621): endonuclease 8-like 2 [K10568; EC 3.2.2.-, 4.2.99.18]
* NEIL3 (102101755): endonuclease 8-like 3 [K10569; EC 3.2.2.-, 4.2.99.18]
* RFC1 (102106846): replication factor C subunit 1 isoform X1 [K10754]
* RFC4 (102110901): replication factor C subunit 4 isoform X1 [K10755]
* RFC2 (102114555): replication factor C subunit 2 [K10755]
* RFC5 (102107300): replication factor C subunit 5 isoform X2 [K10756]
* RFC3 (102111312): replication factor C subunit 3 [K10756]
* APEX1 (102100942): DNA-(apurinic or apyrimidinic site) lyase [K10771; EC 3.1.11.2]
* NTHL1 (102103429): endonuclease III-like protein 1 [K10773; EC 3.2.2.-, 4.2.99.18]
* LIG3 (102106381): DNA ligase 3 isoform X1 [K10776; EC 6.5.1.1]
* PARP3 (102106799): poly [ADP-ribose] polymerase 3 [K10798; EC 2.4.2.-]
* SMUG1 (102112707): single-strand selective monofunctional uracil DNA glycosylase [K10800; EC 3.2.2.-]
* MBD4 (102104454): methyl-CpG-binding domain protein 4 [K10801; EC 3.2.2.-]
* HMGB1 (102109700): high mobility group protein B1 [K10802]
* XRCC1 (102114459): DNA repair protein XRCC1 [K10803]
* TDP1 (102109714): tyrosyl-DNA phosphodiesterase 1 [K10862; EC 3.1.4.-]
* APTX (102109622): aprataxin [K10863; EC 3.6.1.70, 3.6.1.71, 3.6.1.72]
* ADPRS (102107562): poly(ADP-ribose) glycohydrolase ARH3 isoform X1 [K11687; EC 3.2.1.143]
* TDG (102112018): G\/T mismatch-specific thymine DNA glycosylase isoform X1 [K20813; EC 3.2.2.29]
* PARP1 (102108213): poly [ADP-ribose] polymerase 1 [K24070; EC 2.4.2.30]
